A KEGG organism pathway
Organism: Methylophilus medardicus (Prokaryotes > Bacteria > Betaproteobacteria > Methylophilus)
Genes are placed on KEGG's reference pathway by orthology. The organism may not use every step.
Only part of this genome's gene assignments is listed here.

[Reaction sequence 1 (genes listed for only part of it)]
(1) Phosphoenolpyruvate + D-Erythrose 4-phosphate => 2-Dehydro-3-deoxy-D-arabino-heptonate 7-phosphate. Phosphoenolpyruvate + D-Erythrose 4-phosphate + H2O <=> 2-Dehydro-3-deoxy-D-arabino-heptonate 7-phosphate + Orthophosphate (R01826, EC 2.5.1.54). Catalysed by 3-deoxy-7-phosphoheptulonate synthase: FIU01_06640.
(2) 2-Dehydro-3-deoxy-D-arabino-heptonate 7-phosphate => 3-Dehydroquinate. 2-Dehydro-3-deoxy-D-arabino-heptonate 7-phosphate <=> 3-Dehydroquinate + Orthophosphate (R03083, EC 4.2.3.4). Catalysed by 3-dehydroquinate synthase: aroB (FIU01_00575).
(3) 3-Dehydroquinate <=> 3-Dehydroshikimate. 3-Dehydroquinate <=> 3-Dehydroshikimate + H2O (R03084, EC 4.2.1.10). Catalysed by 3-dehydroquinate dehydratase II: aroQ (FIU01_11975).
(4) 3-Dehydroshikimate <=> Shikimate. Shikimate + NADP+ <=> 3-Dehydroshikimate + NADPH + H+ (R02413, EC 1.1.1.25). Catalysed by shikimate dehydrogenase: aroE (FIU01_11875).
(5) Shikimate => Shikimate 3-phosphate. Reaction R02412.
(6) Shikimate 3-phosphate <=> 5-O-(1-Carboxyvinyl)-3-phosphoshikimate. Phosphoenolpyruvate + Shikimate 3-phosphate <=> Orthophosphate + 5-O-(1-Carboxyvinyl)-3-phosphoshikimate (R03460, EC 2.5.1.19). Catalysed by 3-phosphoshikimate 1-carboxyvinyltransferase: aroA (FIU01_06330).
(7) 5-O-(1-Carboxyvinyl)-3-phosphoshikimate => Chorismate. 5-O-(1-Carboxyvinyl)-3-phosphoshikimate <=> Chorismate + Orthophosphate (R01714, EC 4.2.3.5). Catalysed by chorismate synthase: aroC (FIU01_02200).

[Further reactions]
1-(2-Carboxyphenylamino)-1-deoxy-D-ribulose 5-phosphate <=> Indoleglycerol phosphate. 1-(2-Carboxyphenylamino)-1-deoxy-D-ribulose 5-phosphate <=> Indoleglycerol phosphate + CO2 + H2O (R03508, EC 4.1.1.48). Catalysed by indole-3-glycerol phosphate synthase: trpC (FIU01_12010).
Chorismate <=> Prephenate (R01715, EC 5.4.99.5). Catalysed by chorismate mutase / prephenate dehydratase: pheA (FIU01_06650).
Prephenate => Phenylpyruvate. Prephenate <=> Phenylpyruvate + H2O + CO2 (R01373, EC 4.2.1.51). Catalysed by chorismate mutase / prephenate dehydratase: pheA.
L-Arogenate => L-Phenylalanine. L-Arogenate <=> L-Phenylalanine + H2O + CO2 (R00691, EC 4.2.1.51). Catalysed by chorismate mutase / prephenate dehydratase: pheA.

Name of this pathway: Phenylalanine, tyrosine and tryptophan biosynthesis - Methylophilus medardicus
KEGG pathway mmec00400
Class: Metabolism > Amino acid metabolism

[Modules complete in this genome]
Shikimate pathway, phosphoenolpyruvate + erythrose-4P => chorismate (M00022)
Tryptophan biosynthesis, chorismate => tryptophan (M00023)
